Vitamin B6 metabolism - Solibaculum mannosilyticum
KEGG pathway sman00750
Organism: Solibaculum mannosilyticum (Prokaryotes > Bacteria > Clostridia > Solibaculum)
The steps and any description are KEGG's general ones. This genome's genes are matched to them by orthology.
Only part of this genome's gene assignments is listed here.
Class: Metabolism > Metabolism of cofactors and vitamins

Reactions:
  2-Oxo-3-hydroxy-4-phosphobutanoate <=> O-Phospho-4-hydroxy-L-threonine. O-Phospho-4-hydroxy-L-threonine + 2-Oxoglutarate <=> 2-Oxo-3-hydroxy-4-phosphobutanoate + L-Glutamate (R05085, EC 2.6.1.52). Catalysed by phosphoserine aminotransferase: C12CBH8_01940.
  D-Ribose 5-phosphate + D-Glyceraldehyde 3-phosphate + L-Glutamine => Pyridoxal phosphate. D-Ribose 5-phosphate + D-Glyceraldehyde 3-phosphate + L-Glutamine <=> Pyridoxal phosphate + L-Glutamate + 3 H2O + Orthophosphate (R10089, EC 4.3.3.6). Catalysed by pyridoxal 5'-phosphate synthase pdxS subunit: pdxS (C12CBH8_09140); pyridoxal 5'-phosphate synthase pdxT subunit: pdxT (C12CBH8_09150).
  O-Phospho-4-hydroxy-L-threonine => 4-Hydroxy-L-threonine. O-Phospho-4-hydroxy-L-threonine + H2O <=> 4-Hydroxy-L-threonine + Orthophosphate (R05086, EC 4.2.3.1). Catalysed by threonine synthase: thrC (C12CBH8_17290).
  Pyridoxal => Pyridoxal phosphate. ATP + Pyridoxal <=> ADP + Pyridoxal phosphate (R00174, EC 2.7.1.35). Catalysed by pyridoxine kinase: C12CBH8_00200.
  Pyridoxine => Pyridoxine phosphate. ATP + Pyridoxine <=> ADP + Pyridoxine phosphate (R01909, EC 2.7.1.35). Catalysed by pyridoxine kinase: C12CBH8_00200.
  Pyridoxamine => Pyridoxamine phosphate. ATP + Pyridoxamine <=> ADP + Pyridoxamine phosphate (R02493, EC 2.7.1.35). Catalysed by pyridoxine kinase: C12CBH8_00200.

Modules complete in this genome:
  Pyridoxal phosphate biosynthesis, R5P + glyceraldehyde-3P + glutamine => pyridoxal-P (M00916)
